# Cell cycle organisation > DNA replication > telomere replication > telomere integrity maintenance complex

Organism: Spirodela polyrhiza
Source: MapMan bin assignment (PLAZA 5.0)

Cell cycle organisation > DNA replication > telomere replication > telomere integrity maintenance complex > component STN1 (1):
- Spipo1G0114600

Cell cycle organisation > DNA replication > telomere replication > telomere integrity maintenance complex > component TEN1 (1):
- Spipo6G0049100

Cell cycle organisation > DNA replication > telomere replication > telomere integrity maintenance complex > component CTC1 (1):
- Spipo4G0071300

Identifier: 13.2.5.2
Parent bin: Cell cycle organisation > DNA replication > telomere replication
Child terms with annotated genes: Cell cycle organisation > DNA replication > telomere replication > telomere integrity maintenance complex > component STN1 (1); Cell cycle organisation > DNA replication > telomere replication > telomere integrity maintenance complex > component TEN1 (1); Cell cycle organisation > DNA replication > telomere replication > telomere integrity maintenance complex > component CTC1 (1)
